# Steroid biosynthesis - Cytobacillus solani
KEGG pathway csoa00100
Organism: Cytobacillus solani (Prokaryotes > Bacteria > Bacilli > Cytobacillus)
Projected from a reference pathway through KEGG orthologs, so not all of it need apply to this organism.
Only part of this genome's gene assignments is listed here.
Class: Metabolism > Lipid metabolism

Reactions:
  trans,trans-Farnesyl diphosphate => Presqualene diphosphate. 2 trans,trans-Farnesyl diphosphate <=> Diphosphate + Presqualene diphosphate (R00702, EC 2.5.1.21). Catalysed by farnesyl-diphosphate farnesyltransferase: LIS82_16115.
  Presqualene diphosphate => Squalene. Presqualene diphosphate + NADPH + H+ <=> Diphosphate + Squalene + NADP+ (R02872, EC 2.5.1.21). Catalysed by farnesyl-diphosphate farnesyltransferase: LIS82_16115.
